One subsystem of EMBL GEMs Oceanibacterium hippocampi CECT 7691, a genome-scale metabolic model of Oceanibacterium hippocampi CECT 7691: 108 reactions and 19 genes.
The model file names no subsystems; reactions are grouped by the subsystem or pathway that their identifiers have in BiGG, VMH, KEGG or MetaCyc, so a group may be only a fragment of its pathway.

- Dodecanoyl-ACP (n-C12:0ACP) + H+ + Phosphate → Acyl carrier protein + Dodecanoly-phosphate (n-C12:0) in the cytosol. Acyl-(acyl carrier protein):phosphate acyltransferase (C12:0), encoded by WP_085883146.1 or (WP_085883146.1 and WP_085883285.1).
- Dodecanoly-phosphate (n-C12:0) + Glycerol 3-phosphate → 1-dodecanoyl-sn-glycerol 3-phosphate + H+ + Phosphate in the cytosol. Acyl-phosphate:glycerol-3-phosphate acyltransferase (C12:0), encoded by WP_085883083.1.
- 1-dodecanoyl-sn-glycerol 3-phosphate + Dodecanoyl-ACP (n-C12:0ACP) → Acyl carrier protein + 1,2-didodecanoyl-sn-glycerol 3-phosphate in the cytosol. 1-tetradecanoyl-sn-glycerol 3-phosphate O-acyltransferase (n-C12:0) (EC 2.3.1.51), encoded by WP_085883810.1.
- CTP + H+ + 1,2-didodecanoyl-sn-glycerol 3-phosphate → CDP-1,2-didodecanoylglycerol + Diphosphate in the cytosol. CDP-diacylglycerol synthetase (n-C12:0) (EC 2.7.7.41), encoded by WP_085883654.1 or WP_085883809.1.
- CDP-1,2-didodecanoylglycerol + Glycerol 3-phosphate → CMP + H+ + Phosphatidylglycerophosphate (didodecanoyl, n-C12:0) in the cytosol. Phosphatidylglycerol synthase (n-C12:0) (EC 2.7.8.5), encoded by WP_085883308.1 or WP_085885057.1.
- H2O + Phosphatidylglycerophosphate (didodecanoyl, n-C12:0) → Phosphatidylglycerol (didodecanoyl, n-C12:0) + Phosphate in the cytosol. Phosphatidylglycerol phosphate phosphatase (n-C14:0) (EC 3.1.3.27), encoded by WP_085883687.1.
- Dodecanoly-phosphate (n-C12:0) + H2O → Dodecanoate (n-C12:0) + 2 H+ + Phosphate in the cytosol. Acylphosphatase (C12:0), encoded by WP_085883572.1.
- 2-Acyl-sn-glycero-3-phosphoethanolamine (n-C12:0) + ATP + Dodecanoate (n-C12:0) → AMP + Phosphatidylethanolamine (didodecanoyl, n-C12:0) + Diphosphate in the cytosol. 2-acyl-glycerophospho-ethanolamine acyltransferase (n-C12:0), encoded by WP_085883810.1.
- H+ + Myristoyl-ACP (n-C14:0ACP) + Phosphate → Acyl carrier protein + Tetradecanoyl-phosphate (n-C14:0) in the cytosol. Acyl-(acyl carrier protein):phosphate acyltransferase (C14:0), encoded by WP_085883146.1 or (WP_085883146.1 and WP_085883285.1).
- Glycerol 3-phosphate + Tetradecanoyl-phosphate (n-C14:0) → 1-tetradecanoyl-sn-glycerol 3-phosphate + H+ + Phosphate in the cytosol. Acyl-phosphate:glycerol-3-phosphate acyltransferase (C14:0), encoded by WP_085883083.1.
- 1-tetradecanoyl-sn-glycerol 3-phosphate + Myristoyl-ACP (n-C14:0ACP) → Acyl carrier protein + 1,2-ditetradecanoyl-sn-glycerol 3-phosphate in the cytosol. 1-tetradecanoyl-sn-glycerol 3-phosphate O-acyltransferase (n-C14:0) (EC 2.3.1.51), no gene assigned.
- CTP + H+ + 1,2-ditetradecanoyl-sn-glycerol 3-phosphate → CDP-1,2-ditetradecanoylglycerol + Diphosphate in the cytosol. CDP-diacylglycerol synthetase (n-C14:0) (EC 2.7.7.41), encoded by WP_085883654.1 or WP_085883809.1.
- CDP-1,2-ditetradecanoylglycerol + Glycerol 3-phosphate → CMP + H+ + Phosphatidylglycerophosphate (ditetradecanoyl, n-C14:0) in the cytosol. Phosphatidylglycerol synthase (n-C14:0), encoded by WP_085883308.1 or WP_085885057.1.
- H2O + Phosphatidylglycerophosphate (ditetradecanoyl, n-C14:0) → Phosphatidylglycerol (ditetradecanoyl, n-C14:0) + Phosphate in the cytosol. Phosphatidylglycerol phosphate phosphatase (n-C14:0), encoded by WP_085883687.1.
- H2O + Tetradecanoyl-phosphate (n-C14:0) → 2 H+ + Phosphate + Tetradecanoate (n-C14:0) in the cytosol. Acylphosphatase (C14:0), encoded by WP_085883572.1.
- 2-Acyl-sn-glycero-3-phosphoethanolamine (n-C14:0) + ATP + Tetradecanoate (n-C14:0) → AMP + Phosphatidylethanolamine (ditetradecanoyl, n-C14:0) + Diphosphate in the cytosol. 2-acyl-glycerophospho-ethanolamine acyltransferase (n-C14:0), encoded by WP_085883810.1.
- H+ + Phosphate + Cis-tetradec-7-enoyl-[acyl-carrier protein] (n-C14:1) → Acyl carrier protein + Tetradecanoyl-phosphate (n-C14:1) in the cytosol. Acyl-(acyl carrier protein):phosphate acyltransferase (C14:1), encoded by WP_085883146.1 or (WP_085883146.1 and WP_085883285.1).
- Glycerol 3-phosphate + Tetradecanoyl-phosphate (n-C14:1) → 1-tetradec-7-enoyl-sn-glycerol 3-phosphate + H+ + Phosphate in the cytosol. Acyl-phosphate:glycerol-3-phosphate acyltransferase (C14:1), encoded by WP_085883083.1.
- 1-tetradec-7-enoyl-sn-glycerol 3-phosphate + Cis-tetradec-7-enoyl-[acyl-carrier protein] (n-C14:1) → Acyl carrier protein + 1,2-ditetradec-7-enoyl-sn-glycerol 3-phosphate in the cytosol. 1-tetradec-7-enoyl-sn-glycerol 3-phosphate O-acyltransferase (n-C14:1) (EC 2.3.1.51), no gene assigned.
- CTP + H+ + 1,2-ditetradec-7-enoyl-sn-glycerol 3-phosphate → CDP-1,2-ditetradec-7-enoylglycerol + Diphosphate in the cytosol. CDP-diacylglycerol synthetase (n-C14:1) (EC 2.7.7.41), encoded by WP_085883654.1 or WP_085883809.1.
- CDP-1,2-ditetradec-7-enoylglycerol + Glycerol 3-phosphate → CMP + H+ + Phosphatidylglycerophosphate (ditetradec-7-enoyl, n-C14:1) in the cytosol. Phosphatidylglycerol synthase (n-C14:1), encoded by WP_085883308.1 or WP_085885057.1.
- H2O + Phosphatidylglycerophosphate (ditetradec-7-enoyl, n-C14:1) → Phosphatidylglycerol (ditetradec-7-enoyl, n-C14:1) + Phosphate in the cytosol. Phosphatidylglycerol phosphate phosphatase (n-C14:1), encoded by WP_085883687.1.
- H2O + Tetradecanoyl-phosphate (n-C14:1) → 2 H+ + Phosphate + Tetradecenoate (n-C14:1) in the cytosol. Acylphosphatase (C14:1), encoded by WP_085883572.1.
- 2-Acyl-sn-glycero-3-phosphoethanolamine (n-C14:1) + ATP + Tetradecenoate (n-C14:1) → AMP + Phosphatidylethanolamine (ditetradec-7-enoyl, n-C14:1) + Diphosphate in the cytosol. 2-acyl-glycerophospho-ethanolamine acyltransferase (n-C14:1), encoded by WP_085883810.1.
- H+ + Palmitoyl-ACP (n-C16:0ACP) + Phosphate → Acyl carrier protein + Hexadecanoyl-phosphate (n-C16:0) in the cytosol. Acyl-(acyl carrier protein):phosphate acyltransferase (C16:0), encoded by WP_085883146.1 or (WP_085883146.1 and WP_085883285.1).
- Glycerol 3-phosphate + Hexadecanoyl-phosphate (n-C16:0) → 1-hexadecanoyl-sn-glycerol 3-phosphate + H+ + Phosphate in the cytosol. Acyl-phosphate:glycerol-3-phosphate acyltransferase (C16:0), encoded by WP_085883083.1.
- 1-hexadecanoyl-sn-glycerol 3-phosphate + Palmitoyl-ACP (n-C16:0ACP) → Acyl carrier protein + 1,2-dihexadecanoyl-sn-glycerol 3-phosphate in the cytosol. 1-hexadecanoyl-sn-glycerol 3-phosphate O-acyltransferase (n-C16:0) (EC 2.3.1.51), encoded by WP_085881778.1 or WP_085883810.1.
- CTP + H+ + 1,2-dihexadecanoyl-sn-glycerol 3-phosphate → CDP-1,2-dihexadecanoylglycerol + Diphosphate in the cytosol. CDP-diacylglycerol synthetase (n-C16:0) (EC 2.7.7.41), encoded by WP_085883654.1 or WP_085883809.1.
- CDP-1,2-dihexadecanoylglycerol + Glycerol 3-phosphate → CMP + H+ + Phosphatidylglycerophosphate (dihexadecanoyl, n-C16:0) in the cytosol. Phosphatidylglycerol synthase (n-C16:0) (EC 2.7.8.5), encoded by WP_085883308.1 or WP_085885057.1.
- H2O + Phosphatidylglycerophosphate (dihexadecanoyl, n-C16:0) → Phosphatidylglycerol (dihexadecanoyl, n-C16:0) + Phosphate in the cytosol. Phosphatidylglycerol phosphate phosphatase (n-C16:0) (EC 3.1.3.27), encoded by WP_085883687.1.
- CDP-1,2-dihexadecanoylglycerol + L-Serine → CMP + H+ + Phosphatidylserine (dihexadecanoyl, n-C16:0) in the cytosol. Phosphatidylserine syntase (n-C16:0) (EC 2.7.8.8), encoded by WP_085885553.1.
- H+ + Phosphatidylserine (dihexadecanoyl, n-C16:0) → CO2 + Phosphatidylethanolamine (dihexadecanoyl, n-C16:0) in the cytosol. Phosphatidylserine decarboxylase (n-C16:0) (EC 4.1.1.65), encoded by WP_085885552.1.
- H2O + Hexadecanoyl-phosphate (n-C16:0) → 2 H+ + Hexadecanoate (n-C16:0) + Phosphate in the cytosol. Acylphosphatase (C16:0), encoded by WP_085883572.1.
- 2-Acyl-sn-glycero-3-phosphoethanolamine (n-C16:0) + ATP + Hexadecanoate (n-C16:0) → AMP + Phosphatidylethanolamine (dihexadecanoyl, n-C16:0) + Diphosphate in the cytosol. 2-acyl-glycerophospho-ethanolamine acyltransferase (n-C16:0) (EC 2.3.1.40), encoded by WP_085883810.1.
- H+ + Cis-hexadec-9-enoyl-[acyl-carrier protein] (n-C16:1) + Phosphate → Acyl carrier protein + Hexadecanoyl-phosphate (n-C16:1) in the cytosol. Acyl-(acyl carrier protein):phosphate acyltransferase (C16:1), encoded by WP_085883146.1 or (WP_085883146.1 and WP_085883285.1).
- Glycerol 3-phosphate + Hexadecanoyl-phosphate (n-C16:1) → 1-hexadec-9-enoyl-sn-glycerol 3-phosphate + H+ + Phosphate in the cytosol. Acyl-phosphate:glycerol-3-phosphate acyltransferase (C16:1), encoded by WP_085883083.1.
- 1-hexadec-9-enoyl-sn-glycerol 3-phosphate + Cis-hexadec-9-enoyl-[acyl-carrier protein] (n-C16:1) → Acyl carrier protein + 1,2-dihexadec-9-enoyl-sn-glycerol 3-phosphate in the cytosol. 1-hexadec-7-enoyl-sn-glycerol 3-phosphate O-acyltransferase (n-C16:1) (EC 2.3.1.51), encoded by WP_085883810.1.
- CTP + H+ + 1,2-dihexadec-9-enoyl-sn-glycerol 3-phosphate → CDP-1,2-dihexadec-9-enoylglycerol + Diphosphate in the cytosol. CDP-diacylglycerol synthetase (n-C16:1) (EC 2.7.7.41), encoded by WP_085883654.1 or WP_085883809.1.
- CDP-1,2-dihexadec-9-enoylglycerol + Glycerol 3-phosphate → CMP + H+ + Phosphatidylglycerophosphate (dihexadec-9-enoyl, n-C16:1) in the cytosol. Phosphatidylglycerol synthase (n-C16:1) (EC 2.7.8.5), encoded by WP_085883308.1 or WP_085885057.1.
- H2O + Phosphatidylglycerophosphate (dihexadec-9-enoyl, n-C16:1) → Phosphatidylglycerol (dihexadec-9-enoyl, n-C16:1) + Phosphate in the cytosol. Phosphatidylglycerol phosphate phosphatase (n-C16:1) (EC 3.1.3.27), encoded by WP_085883687.1.
- H2O + Hexadecanoyl-phosphate (n-C16:1) → 2 H+ + Hexadecenoate (n-C16:1) + Phosphate in the cytosol. Acylphosphatase (C16:1), encoded by WP_085883572.1.
- H+ + Octadecanoyl-ACP (n-C18:0ACP) + Phosphate → Acyl carrier protein + Octadecanoyl-phosphate (n-C18:0) in the cytosol. Acyl-(acyl carrier protein):phosphate acyltransferase (C18:0), encoded by WP_085883146.1 or (WP_085883146.1 and WP_085883285.1).
- Glycerol 3-phosphate + Octadecanoyl-phosphate (n-C18:0) → 1-octadecanoyl-sn-glycerol 3-phosphate + H+ + Phosphate in the cytosol. Acyl-phosphate:glycerol-3-phosphate acyltransferase (C18:0), encoded by WP_085883083.1.
- 1-octadecanoyl-sn-glycerol 3-phosphate + Octadecanoyl-ACP (n-C18:0ACP) → Acyl carrier protein + 1,2-dioctadecanoyl-sn-glycerol 3-phosphate in the cytosol. 1-octadecanoyl-sn-glycerol 3-phosphate O-acyltransferase (n-C18:0) (EC 2.3.1.51), encoded by WP_085883810.1.
- CTP + H+ + 1,2-dioctadecanoyl-sn-glycerol 3-phosphate → CDP-1,2-dioctadecanoylglycerol + Diphosphate in the cytosol. CDP-diacylglycerol synthetase (n-C18:0) (EC 2.7.7.41), encoded by WP_085883654.1 or WP_085883809.1.
- CDP-1,2-dioctadecanoylglycerol + Glycerol 3-phosphate → CMP + H+ + Phosphatidylglycerophosphate (dioctadecanoyl, n-C18:0) in the cytosol. Phosphatidylglycerol synthase (n-C18:0) (EC 2.7.8.5), encoded by WP_085883308.1 or WP_085885057.1.
- H2O + Phosphatidylglycerophosphate (dioctadecanoyl, n-C18:0) → Phosphatidylglycerol (dioctadecanoyl, n-C18:0) + Phosphate in the cytosol. Phosphatidylglycerol phosphate phosphatase (n-C18:0) (EC 3.1.3.27), encoded by WP_085883687.1.
- CDP-1,2-dioctadecanoylglycerol + L-Serine → CMP + H+ + Phosphatidylserine (dioctadecanoyl, n-C18:0) in the cytosol. Phosphatidylserine syntase (n-C18:0) (EC 2.7.8.8), encoded by WP_085885553.1.
- H+ + Phosphatidylserine (dioctadecanoyl, n-C18:0) → CO2 + Phosphatidylethanolamine (dioctadecanoyl, n-C18:0) in the cytosol. Phosphatidylserine decarboxylase (n-C18:0) (EC 4.1.1.65), encoded by WP_085885552.1.
- H2O + Octadecanoyl-phosphate (n-C18:0) → 2 H+ + Octadecanoate (n-C18:0) + Phosphate in the cytosol. Acylphosphatase (C18:0), encoded by WP_085883572.1.
- H+ + Cis-octadec-11-enoyl-[acyl-carrier protein] (n-C18:1) + Phosphate → Acyl carrier protein + Octadecanoyl-phosphate (n-C18:1) in the cytosol. Acyl-(acyl carrier protein):phosphate acyltransferase (C18:1), encoded by WP_085883146.1 or (WP_085883146.1 and WP_085883285.1).
- Glycerol 3-phosphate + Octadecanoyl-phosphate (n-C18:1) → 1-octadec-11-enoyl-sn-glycerol 3-phosphate + H+ + Phosphate in the cytosol. Acyl-phosphate:glycerol-3-phosphate acyltransferase (C18:1), encoded by WP_085883083.1.
- 1-octadec-11-enoyl-sn-glycerol 3-phosphate + Cis-octadec-11-enoyl-[acyl-carrier protein] (n-C18:1) → Acyl carrier protein + 1,2-dioctadec-11-enoyl-sn-glycerol 3-phosphate in the cytosol. 1-octadec-7-enoyl-sn-glycerol 3-phosphate O-acyltransferase (n-C18:1) (EC 2.3.1.51), encoded by WP_085883810.1.
- CTP + H+ + 1,2-dioctadec-11-enoyl-sn-glycerol 3-phosphate → CDP-1,2-dioctadec-11-enoylglycerol + Diphosphate in the cytosol. CDP-diacylglycerol synthetase (n-C18:1) (EC 2.7.7.41), encoded by WP_085883654.1 or WP_085883809.1.
- CDP-1,2-dioctadec-11-enoylglycerol + Glycerol 3-phosphate → CMP + H+ + Phosphatidylglycerophosphate (dioctadec-11-enoyl, n-C18:1) in the cytosol. Phosphatidylglycerol synthase (n-C18:1) (EC 2.7.8.5), encoded by WP_085883308.1 or WP_085885057.1.
- H2O + Phosphatidylglycerophosphate (dioctadec-11-enoyl, n-C18:1) → Phosphatidylglycerol (dioctadec-11-enoyl, n-C18:1) + Phosphate in the cytosol. Phosphatidylglycerol phosphate phosphatase (n-C18:1) (EC 3.1.3.27), encoded by WP_085883687.1.
- H2O + Octadecanoyl-phosphate (n-C18:1) → 2 H+ + Octadecenoate (n-C18:1) + Phosphate in the cytosol. Acylphosphatase (C18:1), encoded by WP_085883572.1.
- 2-Acyl-sn-glycero-3-phosphoethanolamine (n-C18:1) + ATP + Octadecenoate (n-C18:1) → AMP + Phosphatidylethanolamine (dioctadec-11-enoyl, n-C18:1) + Diphosphate in the cytosol. 2-acyl-glycerophospho-ethanolamine acyltransferase (n-C18:1), encoded by WP_085883810.1.
- Sn-Glycero-3-phosphocholine + H2O → Choline + Glycerol 3-phosphate + H+ in the cytosol. Glycerophosphodiester phosphodiesterase (Glycerophosphocholine) (EC 3.1.4.46), encoded by WP_085883059.1 or WP_085883078.1.
- Glycerol 3-phosphate + NAD+ ⇌ Dihydroxyacetone phosphate + H+ + NADH in the cytosol. Glycerol-3-phosphate dehydrogenase (NAD) (EC 1.1.1.94), encoded by WP_085881664.1 or WP_085884002.1.
- Glycerophosphoserine + H2O → Glycerol 3-phosphate + H+ + L-Serine in the cytosol. Glycerophosphodiester phosphodiesterase (Glycerophosphoserine) (EC 3.1.4.46), encoded by WP_085883059.1 or WP_085883078.1.
- Glycerophosphoglycerol + H2O → Glycerol + Glycerol 3-phosphate + H+ in the cytosol. Glycerophosphodiester phosphodiesterase (Glycerophosphoglycerol) (EC 3.1.4.46), encoded by WP_085883059.1 or WP_085883078.1.
- Sn-Glycero-3-phospho-1-inositol + H2O → Glycerol 3-phosphate + H+ + Myo-Inositol in the cytosol. Glycerophosphodiester phosphodiesterase (Glycerophosphoinositol) (EC 3.1.4.44), encoded by WP_085883059.1 or WP_085883078.1.
- 2-Acyl-sn-glycero-3-phosphoethanolamine (n-C16:0) + H2O → Sn-Glycero-3-phosphoethanolamine + H+ + Hexadecanoate (n-C16:0) in the cytosol. Lysophospholipase L2 (2-acylglycerophosphoethanolamine, n-C16:0) (EC 3.1.1.5), encoded by WP_085884853.1.
- Sn-Glycero-3-phosphoethanolamine + H2O → Ethanolamine + Glycerol 3-phosphate + H+ in the cytosol. Glycerophosphodiester phosphodiesterase (Glycerophosphoethanolamine) (EC 3.1.4.46), encoded by WP_085883059.1 or WP_085883078.1.
- H2O + Phosphatidylglycerophosphate (didodecanoyl, n-C12:0) → Phosphatidylglycerol (didodecanoyl, n-C12:0) + Phosphate in the periplasm. Phosphatidylglycerol phosphate phosphatase (periplasm, n-C14:0) (EC 3.1.3.27), encoded by WP_085883687.1.
- H2O + Phosphatidylglycerol (didodecanoyl, n-C12:0) → 1-Acyl-sn-glycero-3-phosphoglycerol (n-C12:0) + Dodecanoate (n-C12:0) + H+ in the periplasm. Phospholipase A2 (phosphatidylglycerol, n-C12:0) (periplasm), no gene assigned.
- 1-Acyl-sn-glycero-3-phosphoglycerol (n-C12:0) + H2O → Dodecanoate (n-C12:0) + Glycerophosphoglycerol + H+ in the periplasm. Lysophospholipase L1 (2-acylglycerophosphoglycerol, n-C12:0) (periplasm), encoded by WP_085883419.1.
- H2O + Phosphatidylglycerophosphate (ditetradecanoyl, n-C14:0) → Phosphatidylglycerol (ditetradecanoyl, n-C14:0) + Phosphate in the periplasm. Phosphatidylglycerol phosphate phosphatase (periplasm, n-C14:0), encoded by WP_085883687.1.
- H2O + Phosphatidylglycerol (ditetradecanoyl, n-C14:0) → 1-Acyl-sn-glycero-3-phosphoglycerol (n-C14:0) + H+ + Tetradecanoate (n-C14:0) in the periplasm. Phospholipase A2 (phosphatidylglycerol, n-C14:0) (periplasm), no gene assigned.
- 1-Acyl-sn-glycero-3-phosphoglycerol (n-C14:0) + H2O → Glycerophosphoglycerol + H+ + Tetradecanoate (n-C14:0) in the periplasm. Lysophospholipase L1 (2-acylglycerophosphoglycerol, n-C14:0) (periplasm), encoded by WP_085883419.1.
- H2O + Phosphatidylglycerophosphate (ditetradec-7-enoyl, n-C14:1) → Phosphatidylglycerol (ditetradec-7-enoyl, n-C14:1) + Phosphate in the periplasm. Phosphatidylglycerol phosphate phosphatase (periplasm, n-C14:1), encoded by WP_085883687.1.
- H2O + Phosphatidylglycerol (ditetradec-7-enoyl, n-C14:1) → 1-Acyl-sn-glycero-3-phosphoglycerol (n-C14:1) + H+ + Tetradecenoate (n-C14:1) in the periplasm. Phospholipase A2 (phosphatidylglycerol, n-C14:1) (periplasm), no gene assigned.
- 1-Acyl-sn-glycero-3-phosphoglycerol (n-C14:1) + H2O → Glycerophosphoglycerol + H+ + Tetradecenoate (n-C14:1) in the periplasm. Lysophospholipase L1 (2-acylglycerophosphoglycerol, n-C14:1) (periplasm), encoded by WP_085883419.1.
- H2O + Phosphatidylglycerophosphate (dihexadecanoyl, n-C16:0) → Phosphatidylglycerol (dihexadecanoyl, n-C16:0) + Phosphate in the periplasm. Phosphatidylglycerol phosphate phosphatase (periplasm, n-C16:0) (EC 3.1.3.27), encoded by WP_085883687.1.
- H2O + Phosphatidylglycerol (dihexadecanoyl, n-C16:0) → 1-Acyl-sn-glycero-3-phosphoglycerol (n-C16:0) + H+ + Hexadecanoate (n-C16:0) in the periplasm. Phospholipase A2 (phosphatidylglycerol, n-C16:0) (periplasm), no gene assigned.
- 1-Acyl-sn-glycero-3-phosphoglycerol (n-C16:0) + H2O → Glycerophosphoglycerol + H+ + Hexadecanoate (n-C16:0) in the periplasm. Lysophospholipase L1 (2-acylglycerophosphoglycerol, n-C16:0) (periplasm), encoded by WP_085883419.1.
- H2O + Phosphatidylglycerophosphate (dihexadec-9-enoyl, n-C16:1) → Phosphatidylglycerol (dihexadec-9-enoyl, n-C16:1) + Phosphate in the periplasm. Phosphatidylglycerol phosphate phosphatase (periplasm, n-C16:1) (EC 3.1.3.27), encoded by WP_085883687.1.
- H2O + Phosphatidylglycerol (dihexadec-9-enoyl, n-C16:1) → 1-Acyl-sn-glycero-3-phosphoglycerol (n-C16:1) + H+ + Hexadecenoate (n-C16:1) in the periplasm. Phospholipase A2 (phosphatidylglycerol, n-C16:1) (periplasm), no gene assigned.
- 1-Acyl-sn-glycero-3-phosphoglycerol (n-C16:1) + H2O → Glycerophosphoglycerol + H+ + Hexadecenoate (n-C16:1) in the periplasm. Lysophospholipase L1 (2-acylglycerophosphoglycerol, n-C16:1) (periplasm), encoded by WP_085883419.1.
- H2O + Phosphatidylglycerophosphate (dioctadecanoyl, n-C18:0) → Phosphatidylglycerol (dioctadecanoyl, n-C18:0) + Phosphate in the periplasm. Phosphatidylglycerol phosphate phosphatase (periplasm, n-C18:0) (EC 3.1.3.27), encoded by WP_085883687.1.
- H2O + Phosphatidylglycerol (dioctadecanoyl, n-C18:0) → 1-Acyl-sn-glycero-3-phosphoglycerol (n-C18:0) + H+ + Octadecanoate (n-C18:0) in the periplasm. Phospholipase A2 (phosphatidylglycerol, n-C18:0) (periplasm), no gene assigned.
- 1-Acyl-sn-glycero-3-phosphoglycerol (n-C18:0) + H2O → Glycerophosphoglycerol + H+ + Octadecanoate (n-C18:0) in the periplasm. Lysophospholipase L1 (2-acylglycerophosphoglycerol, n-C18:0) (periplasm), encoded by WP_085883419.1.
- H2O + Phosphatidylglycerophosphate (dioctadec-11-enoyl, n-C18:1) → Phosphatidylglycerol (dioctadec-11-enoyl, n-C18:1) + Phosphate in the periplasm. Phosphatidylglycerol phosphate phosphatase (periplasm, n-C18:1) (EC 3.1.3.27), encoded by WP_085883687.1.
- H2O + Phosphatidylglycerol (dioctadec-11-enoyl, n-C18:1) → 1-Acyl-sn-glycero-3-phosphoglycerol (n-C18:1) + H+ + Octadecenoate (n-C18:1) in the periplasm. Phospholipase A2 (phosphatidylglycerol, n-C18:1) (periplasm), no gene assigned.
- 1-Acyl-sn-glycero-3-phosphoglycerol (n-C18:1) + H2O → Glycerophosphoglycerol + H+ + Octadecenoate (n-C18:1) in the periplasm. Lysophospholipase L1 (2-acylglycerophosphoglycerol, n-C18:1) (periplasm), encoded by WP_085883419.1.
- H2O + Phosphatidylethanolamine (didodecanoyl, n-C12:0) → 2-Acyl-sn-glycero-3-phosphoethanolamine (n-C12:0) + Dodecanoate (n-C12:0) + H+ in the periplasm. Phospholipase A1 (phosphatidylethanolamine, n-C12:0) (periplasm), no gene assigned.
- H2O + Phosphatidylethanolamine (ditetradecanoyl, n-C14:0) → 2-Acyl-sn-glycero-3-phosphoethanolamine (n-C14:0) + H+ + Tetradecanoate (n-C14:0) in the periplasm. Phospholipase A1 (phosphatidylethanolamine, n-C14:0) (periplasm), no gene assigned.
- H2O + Phosphatidylethanolamine (ditetradec-7-enoyl, n-C14:1) → 2-Acyl-sn-glycero-3-phosphoethanolamine (n-C14:1) + H+ + Tetradecenoate (n-C14:1) in the periplasm. Phospholipase A1 (phosphatidylethanolamine, n-C14:1) (periplasm), no gene assigned.
- H2O + Phosphatidylethanolamine (dioctadec-11-enoyl, n-C18:1) → 2-Acyl-sn-glycero-3-phosphoethanolamine (n-C18:1) + H+ + Octadecenoate (n-C18:1) in the periplasm. Phospholipase A1 (phosphatidylethanolamine, n-C18:1) (periplasm), no gene assigned.
- H2O + 1,2-didodecanoyl-sn-glycerol 3-phosphate → 1-dodecanoyl-sn-glycerol 3-phosphate + Dodecanoate (n-C12:0) + H+ in the periplasm. Phospholipase A2 (phosphatidate, n-C12:0) (periplasm) (EC 3.1.1.4), no gene assigned.
- 1-dodecanoyl-sn-glycerol 3-phosphate + H2O → Dodecanoate (n-C12:0) + Glycerol 3-phosphate + H+ in the periplasm. Lysophospholipase L1 (2-acylglycerophosphotidate, n-C12:0) (periplasm) (EC 3.1.1.5), encoded by WP_085883419.1.
- H2O + 1,2-ditetradecanoyl-sn-glycerol 3-phosphate → 1-tetradecanoyl-sn-glycerol 3-phosphate + H+ + Tetradecanoate (n-C14:0) in the periplasm. Phospholipase A2 (phosphatidate, n-C14:0) (periplasm) (EC 3.1.1.4), no gene assigned.
- 1-tetradecanoyl-sn-glycerol 3-phosphate + H2O → Glycerol 3-phosphate + H+ + Tetradecanoate (n-C14:0) in the periplasm. Lysophospholipase L1 (2-acylglycerophosphotidate, n-C14:0) (periplasm) (EC 3.1.1.5), encoded by WP_085883419.1.
- H2O + 1,2-ditetradec-7-enoyl-sn-glycerol 3-phosphate → 1-tetradec-7-enoyl-sn-glycerol 3-phosphate + H+ + Tetradecenoate (n-C14:1) in the periplasm. Phospholipase A2 (phosphatidate, n-C14:1) (periplasm) (EC 3.1.1.4), no gene assigned.
- 1-tetradec-7-enoyl-sn-glycerol 3-phosphate + H2O → Glycerol 3-phosphate + H+ + Tetradecenoate (n-C14:1) in the periplasm. Lysophospholipase L1 (2-acylglycerophosphotidate, n-C14:1) (periplasm) (EC 3.1.1.5), encoded by WP_085883419.1.
- H2O + 1,2-dihexadecanoyl-sn-glycerol 3-phosphate → 1-hexadecanoyl-sn-glycerol 3-phosphate + H+ + Hexadecanoate (n-C16:0) in the periplasm. Phospholipase A2 (phosphatidate, n-C16:0) (periplasm) (EC 3.1.1.4), no gene assigned.
- 1-hexadecanoyl-sn-glycerol 3-phosphate + H2O → Glycerol 3-phosphate + H+ + Hexadecanoate (n-C16:0) in the periplasm. Lysophospholipase L1 (2-acylglycerophosphotidate, n-C16:0) (periplasm) (EC 3.1.1.5), encoded by WP_085883419.1.
- H2O + 1,2-dihexadec-9-enoyl-sn-glycerol 3-phosphate → 1-hexadec-9-enoyl-sn-glycerol 3-phosphate + H+ + Hexadecenoate (n-C16:1) in the periplasm. Phospholipase A2 (phosphatidate, n-C16:1) (periplasm), no gene assigned.
- 1-hexadec-9-enoyl-sn-glycerol 3-phosphate + H2O → Glycerol 3-phosphate + H+ + Hexadecenoate (n-C16:1) in the periplasm. Lysophospholipase L1 (2-acylglycerophosphotidate, n-C16:1) (periplasm), encoded by WP_085883419.1.
- H2O + 1,2-dioctadecanoyl-sn-glycerol 3-phosphate → 1-octadecanoyl-sn-glycerol 3-phosphate + H+ + Octadecanoate (n-C18:0) in the periplasm. Phospholipase A2 (phosphatidate, n-C18:0) (periplasm) (EC 3.1.1.4), no gene assigned.
- 1-octadecanoyl-sn-glycerol 3-phosphate + H2O → Glycerol 3-phosphate + H+ + Octadecanoate (n-C18:0) in the periplasm. Lysophospholipase L1 (2-acylglycerophosphotidate, n-C18:0) (periplasm) (EC 3.1.1.5), encoded by WP_085883419.1.
- H2O + 1,2-dioctadec-11-enoyl-sn-glycerol 3-phosphate → 1-octadec-11-enoyl-sn-glycerol 3-phosphate + H+ + Octadecenoate (n-C18:1) in the periplasm. Phospholipase A2 (phosphatidate, n-C18:1) (periplasm), no gene assigned.
- 1-octadec-11-enoyl-sn-glycerol 3-phosphate + H2O → Glycerol 3-phosphate + H+ + Octadecenoate (n-C18:1) in the periplasm. Lysophospholipase L1 (2-acylglycerophosphotidate, n-C18:1) (periplasm), encoded by WP_085883419.1.
- H2O + Phosphatidylethanolamine (dihexadecanoyl, n-C16:0) → 1-Acyl-sn-glycero-3-phosphoethanolamine (n-C16:0) + H+ + Hexadecanoate (n-C16:0) in the periplasm. Phospholipase A2 (phosphatidylethanolamine, n-C16:0) (periplasm), no gene assigned.
- 1-Acyl-sn-glycero-3-phosphoethanolamine (n-C16:0) + H2O → Sn-Glycero-3-phosphoethanolamine + H+ + Hexadecanoate (n-C16:0) in the periplasm. Lysophospholipase L1 (2-acylglycerophosphoethanolamine, n-C16:0) (periplasm), encoded by WP_085883419.1.
- H2O + Phosphatidylethanolamine (dioctadecanoyl, n-C18:0) → 1-Acyl-sn-glycero-3-phosphoethanolamine (n-C18:0) + H+ + Octadecanoate (n-C18:0) in the periplasm. Phospholipase A2 (phosphatidylethanolamine, n-C18:0) (periplasm), no gene assigned.
- 1-Acyl-sn-glycero-3-phosphoethanolamine (n-C18:0) + H2O → Sn-Glycero-3-phosphoethanolamine + H+ + Octadecanoate (n-C18:0) in the periplasm. Lysophospholipase L1 (2-acylglycerophosphoethanolamine, n-C18:0) (periplasm), encoded by WP_085883419.1.

Genes: WP_085883810.1, WP_085883146.1, WP_085883285.1, WP_085881778.1, WP_085883083.1, WP_085883572.1, WP_085883654.1, WP_085883809.1, WP_085881664.1, WP_085884002.1, WP_085883059.1, WP_085883078.1, WP_085883419.1, WP_085884853.1, WP_085883687.1, WP_085883308.1, WP_085885057.1, WP_085885552.1, WP_085885553.1

Subsystem: Glycerophospholipid metabolism